Organism: Roseospirillum parvum. Proteins placed by automatic annotation (unreviewed entries).

Sub-pathway: (S)-dihydroorotate from bicarbonate
Step 1 of 3: carbamoyl-phosphate synthase (glutamine-hydrolyzing) (EC 6.3.5.5); glutaminase (EC 3.5.1.2). Genes: carA (SAMN05421742_101155, A0A1G7TZH0)
  hydrogencarbonate + L-glutamine + 2 ATP + H2O = carbamoyl phosphate + L-glutamate + 2 ADP + phosphate + 2 H(+) [RHEA:18633]
  L-glutamine + H2O = L-glutamate + NH4(+) [RHEA:15889]
Step 1 of 3: carbamoyl-phosphate synthase (glutamine-hydrolyzing) (EC 6.3.5.5); carbamoyl-phosphate synthase (ammonia) (EC 6.3.4.16). Genes: carB (SAMN05421742_101154, A0A1G7TZY3)
  hydrogencarbonate + L-glutamine + 2 ATP + H2O = carbamoyl phosphate + L-glutamate + 2 ADP + phosphate + 2 H(+) [RHEA:18633]
  hydrogencarbonate + NH4(+) + 2 ATP = carbamoyl phosphate + 2 ADP + phosphate + 2 H(+) [RHEA:18029]
Step 2 of 3: aspartate carbamoyltransferase (EC 2.1.3.2). Genes: pyrB (SAMN05421742_101609, A0A1G7VCI5)
  carbamoyl phosphate + L-aspartate = N-carbamoyl-L-aspartate + phosphate + H(+) [RHEA:20013]
Step 3 of 3: dihydroorotase (EC 3.5.2.3). Genes: pyrC (SAMN05421742_101608, A0A1G7VBU0)
  (S)-dihydroorotate + H2O = N-carbamoyl-L-aspartate + H(+) [RHEA:24296]

Sub-pathway: orotate from (S)-dihydroorotate (quinone route)
Step 1 of 1: dihydroorotate dehydrogenase (quinone) (EC 1.3.5.2). Genes: SAMN05421742_107153 (A0A1G8D1D8)
  (S)-dihydroorotate + a quinone = orotate + a quinol [RHEA:30187]

Sub-pathway: UMP from orotate
Step 1 of 2: orotate phosphoribosyltransferase (EC 2.4.2.10). Genes: pyrE (SAMN05421742_1077, A0A1G8CHU8)
  orotidine 5'-phosphate + diphosphate = orotate + 5-phospho-alpha-D-ribose 1-diphosphate [RHEA:10380]
Step 2 of 2: orotidine-5'-phosphate decarboxylase (EC 4.1.1.23). Genes: pyrF (SAMN05421742_1163, A0A1G8FS43)
  orotidine 5'-phosphate + H(+) = UMP + CO2 [RHEA:11596]

Pathway: UMP biosynthesis via de novo pathway (pyrimidine metabolism) in Roseospirillum parvum.
